One subsystem of EMBL GEMs Terracidiphilus gabretensis S55, a genome-scale metabolic model of Terracidiphilus gabretensis S55: 11 reactions and 11 genes.
The model file names no subsystems; reactions are grouped by the subsystem or pathway that their identifiers have in BiGG, VMH, KEGG or MetaCyc, so a group may be only a fragment of its pathway.

- L-Alanine + Glyoxylate ⇌ Glycine + Pyruvate in the cytosol. Alanine glyoxylate aminotransferase  irreversible (EC 2.6.1.44), encoded by WP_058188838.1.
- L-Serine + 5,6,7,8-Tetrahydrofolate ⇌ Glycine + H2O + 5,10-Methylenetetrahydrofolate in the cytosol. Glycine hydroxymethyltransferase, reversible (EC 2.1.2.1), encoded by WP_058187579.1.
- Acetyl-CoA + Glycine ⇌ L-2-Amino-3-oxobutanoate + CoA in the cytosol. Glycine C-acetyltransferase (EC 2.3.1.37), encoded by WP_058188966.1.
- NADP+ + D-Serine ⇌ 2-Aminomalonate semialdehyde + H+ + NADPH in the cytosol. D-serine dehydrogenase, encoded by WP_058188955.1.
- NADP+ + L-Serine ⇌ 2-Aminomalonate semialdehyde + H+ + NADPH in the cytosol. L-serine dehydrogenase (EC 1.1.1.276), encoded by WP_058188955.1.
- ATP + (R)-Glycerate → D-Glycerate 2-phosphate + ADP + H+ in the cytosol. Glycerate kinase (EC 2.7.1.31), encoded by WP_058185355.1.
- 3-Phospho-D-glycerate + NAD+ → 3-Phosphohydroxypyruvate + H+ + NADH in the cytosol. Phosphoglycerate dehydrogenase (EC 1.1.1.95), encoded by WP_058189341.1.
- 3-Phosphohydroxypyruvate + L-Glutamate → 2-Oxoglutarate + O-Phospho-L-serine in the cytosol. Phosphoserine transaminase (EC 2.6.1.52), no gene assigned.
- H2O + O-Phospho-L-serine → Phosphate + L-Serine in the cytosol. Phosphoserine phosphatase (L-serine) (EC 3.1.3.3), encoded by WP_058187045.1 or WP_058187596.1.
- L-Serine → Ammonium + Pyruvate in the cytosol. L-serine deaminase (EC 4.3.1.19), encoded by WP_082662011.1 or WP_082662115.1.
- NAD+ + L-Threonine → L-2-Amino-3-oxobutanoate + H+ + NADH in the cytosol. L-threonine dehydrogenase (EC 1.1.1.103), encoded by WP_058188962.1.

Subsystem: Glycine and Serine Metabolism